MapMan bin: Protein biosynthesis > organelle machinery > translation termination > ribosome recycling factor (RRF)
Species: Asparagus officinalis
Database: MapMan bin assignment (PLAZA 5.0)
Identifier: 17.7.5.3
Parent bin: Protein biosynthesis > organelle machinery > translation termination

Genes assigned to this bin (2):
- evm.TU.AsparagusV1_02.1011.V1.1
- evm.TU.AsparagusV1_07.239.V1.1
